Organism: Henriciella algicola. Proteins placed by automatic annotation (unreviewed entries).

Sub-pathway: GDP-L-fucose from GDP-alpha-D-mannose
Step 2 of 2: GDP-L-fucose synthase (EC 1.1.1.271). Genes: fcl (D1222_08115, A0A399RLT0)
  GDP-beta-L-fucose + NADP(+) = GDP-4-dehydro-alpha-D-rhamnose + NADPH + H(+) [RHEA:18885]

Pathway: GDP-L-fucose biosynthesis via de novo pathway (nucleotide-sugar biosynthesis) in Henriciella algicola.
